Organism: Secale cereale
Source: MapMan bin assignment (PLAZA 5.0)

Genes assigned to this bin (1):
- GWHGASIY025070

MapMan bin: Vesicle trafficking > exocytic trafficking > Exocyst complex > component SEC10
Identifier: 22.5.1.6
Parent bin: Vesicle trafficking > exocytic trafficking > Exocyst complex
